D-ribose degradation in Paenibacillus thalictri

Class: Carbohydrate metabolism. Proteins placed by automatic annotation (unreviewed entries).

Sub-pathway: D-ribose 5-phosphate from beta-D-ribopyranose
Step 1 of 2: D-ribose pyranase (EC 5.4.99.62). Genes: rbsD (EYB31_25075, A0A4Q9DJM1)
  beta-D-ribopyranose = beta-D-ribofuranose [RHEA:25432]
Step 2 of 2: ribokinase (EC 2.7.1.15). Genes: rbsK (EYB31_30565, A0A4Q9DJ52), rbsK (EYB31_16075, A0A4Q9DRZ7), rbsK (EYB31_08375, A0A4V2J4M2)
  D-ribose + ATP = D-ribose 5-phosphate + ADP + H(+) [RHEA:13697]

Not placed at a step:
Member: deoxyribokinase (EC 2.7.1.229). Genes: deoK (EYB31_10430, A0A4Q9DVJ1)
  2-deoxy-D-ribose + ATP = 2-deoxy-D-ribose 5-phosphate + ADP + H(+) [RHEA:30871]
